Thiamine metabolism - Salinivirga cyanobacteriivorans
KEGG pathway blq00730
Organism: Salinivirga cyanobacteriivorans (Prokaryotes > Bacteria > Bacteroidota > Salinivirga)
The steps and any description are KEGG's general ones. This genome's genes are matched to them by orthology.
Class: Metabolism > Metabolism of cofactors and vitamins

Reactions:
- Sulfur-carrier protein => Adenylyl-[sulfur-carrier protein]. Sulfur-carrier protein + ATP <=> Adenylyl-[sulfur-carrier protein] + Diphosphate (R07459, EC 2.7.7.73). Catalysed by sulfur carrier protein ThiS adenylyltransferase: moeB (L21SP5_00494).
- L-Tyrosine => Iminoglycine. L-Tyrosine + S-Adenosyl-L-methionine + Reduced acceptor <=> Iminoglycine + 4-Cresol + 5'-Deoxyadenosine + L-Methionine + Acceptor (R10246, EC 4.1.99.19). Catalysed by 2-iminoacetate synthase: thiH (L21SP5_00576).
- Thiamin monophosphate => Thiamin diphosphate. ATP + Thiamin monophosphate <=> ADP + Thiamin diphosphate (R00617, EC 2.7.4.16). Catalysed by thiamine-monophosphate kinase: thiL (L21SP5_02174).
- Thiamin monophosphate => Thiamine. Thiamin monophosphate + H2O <=> Thiamine + Orthophosphate (R02135, EC 3.1.3.1, 3.1.3.100). Catalysed by alkaline phosphatase: phoA (L21SP5_03924); ribosome biogenesis GTPase / thiamine phosphate phosphatase: rsgA (L21SP5_02091).
- Thiamin diphosphate => Thiamin monophosphate. Thiamin diphosphate + H2O <=> Thiamin monophosphate + Orthophosphate (R00615, EC 3.6.1.-). Catalysed by ribosome biogenesis GTPase / thiamine phosphate phosphatase: rsgA.
- Thiamin diphosphate => Thiamin triphosphate. Thiamin diphosphate + ADP <=> Thiamin triphosphate + AMP (R11319, EC 2.7.4.3). Catalysed by adenylate kinase: adk_1 (L21SP5_00015), adk_2 (L21SP5_01770).
- D-Glyceraldehyde 3-phosphate + Pyruvate => 1-Deoxy-D-xylulose 5-phosphate. Pyruvate + D-Glyceraldehyde 3-phosphate <=> 1-Deoxy-D-xylulose 5-phosphate + CO2 (R05636, EC 2.2.1.7). Catalysed by 1-deoxy-D-xylulose-5-phosphate synthase: dxs_3 (L21SP5_02232).
